# Carbohydrate metabolism > oligosaccharide metabolism > raffinose synthase

Organism: Zoysia japonica ssp. nagirizaki
Source: MapMan bin assignment (PLAZA 5.0)

Genes assigned to this bin (1):
- Zjn_sc00011.1.g05350.1.sm.mkhc

Identifier: 3.4.2
Parent bin: Carbohydrate metabolism > oligosaccharide metabolism
